Organism: Moritella viscosa, genome GCA_000953735.1 (Gammaproteobacteria); 3 of 3 orthologous groups of one pathway present.

- LipA, Lipoate synthase (COG0320; EC 2.8.1.8): MVIS_0575 (CED58605.1, 321 aa)
- LipB, Lipoate-protein ligase B (COG0321; EC 2.3.1.181): MVIS_0576 (CED58606.1, 218 aa)
- LplA, Lipoate-protein ligase A (COG0095; EC 6.3.1.20): MVIS_0612 (CED58642.1, 338 aa), MVIS_0803 (CED58831.1, 240 aa)

Pathway or system: Lipoate biosynthesis.
